Tyrosine metabolism - Micromonospora robiginosa
KEGG pathway mfeu00350
Organism: Micromonospora robiginosa (Prokaryotes > Bacteria > Actinomycetota > Micromonospora)
Genes are placed on KEGG's reference pathway by orthology. The organism may not use every step.
Class: Metabolism > Amino acid metabolism

## Tyrosine degradation, tyrosine => homogentisate (module M00044, partly present)
1. L-Tyrosine <=> 3-(4-Hydroxyphenyl)pyruvate. L-Tyrosine + 2-Oxoglutarate <=> 3-(4-Hydroxyphenyl)pyruvate + L-Glutamate (R00734, EC 2.6.1.9). Catalysed by histidinol-phosphate aminotransferase: cobC (H1D33_00495), hisC (H1D33_05105), H1D33_24615, H1D33_27870.
2. 3-(4-Hydroxyphenyl)pyruvate => Homogentisate. 3-(4-Hydroxyphenyl)pyruvate + Oxygen <=> Homogentisate + CO2 (R02521, EC 1.13.11.27). Catalysed by 4-hydroxyphenylpyruvate dioxygenase: hppD (H1D33_05090).
3. Homogentisate => 4-Maleylacetoacetate. Homogentisate + Oxygen <=> 4-Maleylacetoacetate (R02519, EC 1.13.11.5). Catalysed by homogentisate 1,2-dioxygenase: H1D33_05135.
4. 4-Maleylacetoacetate => 4-Fumarylacetoacetate. Reaction R03181. No gene is listed for this step.
5. 4-Fumarylacetoacetate => Acetoacetate + Fumarate. Acetoacetate + Fumarate <=> 4-Fumarylacetoacetate + H2O (R01364, EC 3.7.1.2). Catalysed by fumarylacetoacetase: fahA (H1D33_05125).

## Further reactions
Tyramine => 4-Hydroxyphenylacetaldehyde. Tyramine + H2O + Oxygen <=> 4-Hydroxyphenylacetaldehyde + Ammonia + Hydrogen peroxide (R02382, EC 1.4.3.4). Catalysed by monoamine oxidase: H1D33_23465.
Maleylpyruvate <=> 3-Fumarylpyruvate (R03868, EC 5.2.1.4). Catalysed by maleylpyruvate isomerase: H1D33_27250.
Succinate semialdehyde => Succinate. Succinate semialdehyde + NAD+ + H2O <=> Succinate + NADH + H+ (R00713, EC 1.2.1.16). Catalysed by succinate-semialdehyde dehydrogenase / glutarate-semialdehyde dehydrogenase: H1D33_16930.
Succinate semialdehyde => Succinate. Succinate semialdehyde + NADP+ + H2O <=> Succinate + NADPH + H+ (R00714, EC 1.2.1.16, 1.2.1.79). Catalysed by succinate-semialdehyde dehydrogenase / glutarate-semialdehyde dehydrogenase: H1D33_16930.
Dopamine => 3,4-Dihydroxyphenylacetaldehyde. Dopamine + H2O + Oxygen <=> 3,4-Dihydroxyphenylacetaldehyde + Ammonia + Hydrogen peroxide (R04300, EC 1.4.3.4). Catalysed by monoamine oxidase: H1D33_23465.
3-Methoxytyramine => 3-Methoxy-4-hydroxyphenylacetaldehyde. 3-Methoxytyramine + H2O + Oxygen <=> 3-Methoxy-4-hydroxyphenylacetaldehyde + Hydrogen peroxide + Ammonia (R04890, EC 1.4.3.4). Catalysed by monoamine oxidase: H1D33_23465.
L-Noradrenaline => 3,4-Dihydroxymandelaldehyde. L-Noradrenaline + H2O + Oxygen <=> 3,4-Dihydroxymandelaldehyde + Ammonia + Hydrogen peroxide (R02532, EC 1.4.3.4). Catalysed by monoamine oxidase: H1D33_23465.
L-Normetanephrine => 3-Methoxy-4-hydroxyphenylglycolaldehyde. L-Normetanephrine + H2O + Oxygen <=> 3-Methoxy-4-hydroxyphenylglycolaldehyde + Ammonia + Hydrogen peroxide (R04893, EC 1.4.3.4). Catalysed by monoamine oxidase: H1D33_23465.
L-Adrenaline => 3,4-Dihydroxymandelaldehyde. L-Adrenaline + H2O + Oxygen <=> 3,4-Dihydroxymandelaldehyde + Methylamine + Hydrogen peroxide (R02919, EC 1.4.3.4). Catalysed by monoamine oxidase: H1D33_23465.
L-Metanephrine => 3-Methoxy-4-hydroxyphenylglycolaldehyde. L-Metanephrine + H2O + Oxygen <=> 3-Methoxy-4-hydroxyphenylglycolaldehyde + Hydrogen peroxide + Methylamine (R04894, EC 1.4.3.4). Catalysed by monoamine oxidase: H1D33_23465.
3,4-Dihydroxyphenylethyleneglycol <=> 3,4-Dihydroxymandelaldehyde. 3,4-Dihydroxyphenylethyleneglycol + NAD+ <=> 3,4-Dihydroxymandelaldehyde + NADH + H+ (R04880, EC 1.1.1.1). Catalysed by S-(hydroxymethyl)glutathione dehydrogenase / alcohol dehydrogenase: H1D33_17425; alcohol dehydrogenase, propanol-preferring: H1D33_21840.
